MapMan bin: Solute transport > carrier-mediated transport > DMT superfamily > NST-TPT group > nucleotide sugar transporter (ROCK)
Species: Selaginella moellendorffii
Database: MapMan bin assignment (PLAZA 5.0)
Identifier: 24.2.1.1.9
Parent bin: Solute transport > carrier-mediated transport > DMT superfamily > NST-TPT group

Genes assigned to this bin (1):
- SMO169G0194
